Organism: Tarenaya hassleriana
Source: MapMan bin assignment (PLAZA 5.0)

Genes assigned to this bin (1):
- THA.LOC104816914

MapMan bin: DNA damage response > homologous recombination repair (HR) > Smc5-Smc6 complex > NSE1-NSE3-NSE4 subcomplex > Kleisin-like bridging component NSE4
Identifier: 14.3.6.2.1
Parent bin: DNA damage response > homologous recombination repair (HR) > Smc5-Smc6 complex > NSE1-NSE3-NSE4 subcomplex
